L-tryptophan biosynthesis in Campylobacter devanensis

Class: Amino-acid biosynthesis. Proteins placed by automatic annotation (unreviewed entries).

Sub-pathway: L-tryptophan from chorismate
Step 2 of 5: anthranilate phosphoribosyltransferase (EC 2.4.2.18). Genes: trpDG (CIGN_0426, A0A1X9SR72)
  N-(5-phospho-beta-D-ribosyl)anthranilate + diphosphate = 5-phospho-alpha-D-ribose 1-diphosphate + anthranilate [RHEA:11768]
Step 3 of 5: phosphoribosylanthranilate isomerase (EC 5.3.1.24). Genes: trpF (CIGN_0423, A0A1X9SR59)
  N-(5-phospho-beta-D-ribosyl)anthranilate = 1-(2-carboxyphenylamino)-1-deoxy-D-ribulose 5-phosphate [RHEA:21540]
Step 4 of 5: indole-3-glycerol-phosphate synthase (EC 4.1.1.48). Genes: trpC (CIGN_1015, A0A1X9SSQ6)
  1-(2-carboxyphenylamino)-1-deoxy-D-ribulose 5-phosphate + H(+) = (1S,2R)-1-C-(indol-3-yl)glycerol 3-phosphate + CO2 + H2O [RHEA:23476]
Step 5 of 5: tryptophan synthase (EC 4.2.1.20). Genes: trpB (CIGN_0422, A0A1X9SR67), trpA (CIGN_0421, A0A1X9SR96)
  (1S,2R)-1-C-(indol-3-yl)glycerol 3-phosphate + L-serine = D-glyceraldehyde 3-phosphate + L-tryptophan + H2O [RHEA:10532]
